Pathway: Fructose and mannose metabolism - Fictibacillus tiangongensis JL2B1089
KEGG pathway ftgc00051
Organism: Fictibacillus tiangongensis JL2B1089
Derived from the reference map by orthology, which does not show that the pathway is active here.
Only part of this genome's gene assignments is listed here.
Class: Metabolism > Carbohydrate metabolism

## Reactions
  D-Glyceraldehyde 3-phosphate <=> Glycerone phosphate (R01015, EC 5.3.1.1). Catalysed by triosephosphate isomerase (TIM): tpiA (ACNJYY_17965).
